Reactions with no subsystem in Bizionia echini DSM 23925
Subsystem of EMBL GEMs Bizionia echini DSM 23925, a genome-scale metabolic model of Bizionia echini DSM 23925. It holds 16 reactions and 11 genes.

1. Alcohol dehydrogenase (propanol), EC 1.1.1.202
   NAD+ + 1-Propanol ⇌ H+ + NADH + Propanal  (cytosol)
   Genes: WP_092207564.1

2. Oxygen Independent coproporphyrinogen-III oxidase
   2 S-Adenosyl-L-methionine + Coproporphyrinogen III + 2 NADPH + 2 Ferredoxin (oxidized form 4:2) → 2 CO2 + 2 5'-Deoxyadenosine + 2 H+ + 2 L-Methionine + 2 NADP+ + Protoporphyrinogen IX + 2 Ferredoxin (reduced form 4:2)  (cytosol)
   Genes: WP_092205848.1

3. Biomass reaction
   0.000215957 10-Formyltetrahydrofolate + 0.497466 L-Alanine + 0.000215957 S-Adenosyl-L-methionine + 0.286451 L-Arginine + 0.233442 L-Asparagine + 0.233442 L-Aspartate + 52.4155 ATP + 0.00504062 Calcium + 0.00504062 Chloride + 0.000557809 CoA + 9.68419e-05 Co2+ + 0.129292 CTP + 0.000686609 Cu2+ + 0.0886878 L-Cysteine + 0.0253397 DATP + 0.0261638 DCTP + 0.0261638 DGTP + 0.0253397 DTTP + 0.000215957 FAD + 0.00650293 Fe2+ + 0.00756142 Fe3+ + 0.254849 L-Glutamine + 0.254849 L-Glutamate + 0.59329 Glycine + 0.208303 GTP + 47.0666 H2O + 0.0917461 L-Histidine + 0.281354 L-Isoleucine + 0.189029 Potassium + 0.436303 L-Leucine + 0.332324 L-Lysine + 0.148832 L-Methionine + 0.00840103 Magnesium + 0.000215957 5,10-Methylenetetrahydrofolate + 0.000669178 Mn2+ + 9.68419e-05 Menaquinol 8 + 0.00177318 NAD+ + 0.000432883 NADP+ + 0.179414 L-Phenylalanine + 0.214074 L-Proline + 0.000215957 Pyridoxal 5'-phosphate + 0.000215957 Riboflavin + 0.208977 L-Serine + 0.004201 Sulfate + 0.000215957 5,6,7,8-Tetrahydrofolate + 0.000215957 Thiamine diphosphate + 0.245675 L-Threonine + 0.0550478 L-Tryptophan + 0.133541 L-Tyrosine + 0.0968419 Undecaprenyl-diphospho-N-acetylmuramoyl-(N-acetylglucosamine)-L-ala-D-glu-meso-2,6-diaminopimeloyl-D-ala-D-ala + 0.139553 UTP + 0.409798 L-Valine + 0.000330231 Zinc → 52.2462 ADP + 52.2462 H+ + 52.242 Phosphate + 0.749462 Diphosphate  (cytosol)

4. Cysteine transaminase irreversible, EC 2.6.1.3
   L-Glutamate + Mercaptopyruvate → 2-Oxoglutarate + L-Cysteine  (cytosol)

5. O succinylhomoserine lyase  L cysteine
   L-Cysteine + O-Succinyl-L-homoserine → H+ + Succinate + L Cystathionine  (cytosol)

6. Cystathionine g lyase
   H2O + L Cystathionine → 2-Oxobutanoate + L-Cysteine + Ammonium  (cytosol)
   Genes: WP_092206061.1

7. Cystathionine b lyase
   H2O + L Cystathionine → L-Homocysteine + Ammonium + Pyruvate  (cytosol)
   Genes: WP_092206878.1

8. 3 hydroxyacyl CoA dehydratase  3 hydroxydodecanoyl CoA
   (S)-3-Hydroxydodecanoyl-CoA ⇌ H2O + Trans Dodec 2 enoyl CoA  (cytosol)
   Genes: WP_092209406.1

9. Glutathione peroxidase
   Oxidized glutathione + 2 H2O ⇌ 2 Reduced glutathione + Hydrogen peroxide  (extracellular space)
   Genes: WP_092206847.1

10. 3 hydroxyacyl CoA dehydrogenase  acetoacetyl CoA
   Acetoacetyl-CoA + H+ + NADH ⇌ NAD+ + S 3 Hydroxybutyryl CoA  (cytosol)
   Genes: WP_092208028.1 or WP_092208305.1

11. 3 hydroxyacyl CoA dehydratase  3 hydroxybutanoyl CoA
   S 3 Hydroxybutyryl CoA ⇌ Crotonoyl-CoA + H2O  (cytosol)
   Genes: WP_092209406.1

12. Hydroxymethylglutaryl CoA synthase (ir), EC 2.3.3.10
   Acetoacetyl-CoA + Acetyl-CoA + H2O → CoA + H+ + Hydroxymethylglutaryl CoA  (cytosol)

13. Hydroxymethylglutaryl CoA reductase (ir), EC 1.1.1.34
   2 H+ + 2 NADPH + Hydroxymethylglutaryl CoA → CoA + 2 NADP+ + R Mevalonate  (cytosol)
   Genes: WP_092205660.1

14. IMP cyclohydrolase, EC 3.5.4.10
   5-Formamido-1-(5-phospho-D-ribosyl)imidazole-4-carboxamide → H2O + IMP  (cytosol)
   Genes: WP_092206690.1

15. Phosphoglycerate kinase
   3-Phospho-D-glyceroyl phosphate + ADP ⇌ 3-Phospho-D-glycerate + ATP  (cytosol)

16. Phosphoglycerate mutase, EC 5.4.2.12
   3-Phospho-D-glycerate ⇌ D-Glycerate 2-phosphate  (cytosol)
   Genes: WP_092209217.1

Genes: WP_092207564.1, WP_092205848.1, WP_092206061.1, WP_092206878.1, WP_092209406.1, WP_092206847.1, WP_092208028.1, WP_092208305.1, WP_092205660.1, WP_092206690.1, WP_092209217.1